Organism: Dokdonia pacifica. Proteins placed by automatic annotation (unreviewed entries).

Sub-pathway: 1-deoxy-D-xylulose 5-phosphate from D-glyceraldehyde 3-phosphate and pyruvate
Step 1 of 1: 1-deoxy-D-xylulose-5-phosphate synthase (EC 2.2.1.7). Genes: dxs (SAMN06265376_101527, A0A238VYV7)
  D-glyceraldehyde 3-phosphate + pyruvate + H(+) = 1-deoxy-D-xylulose 5-phosphate + CO2 [RHEA:12605]

Pathway: 1-deoxy-D-xylulose 5-phosphate biosynthesis (metabolic intermediate biosynthesis) in Dokdonia pacifica.
